Amino sugar and nucleotide sugar metabolism - Borreliella burgdorferi ZS7
KEGG pathway bbz00520
Organism: Borreliella burgdorferi ZS7 (Prokaryotes > Bacteria > Spirochaetota > Borreliella)
Derived from the reference map by orthology, which does not show that the pathway is active here.
Class: Metabolism > Glycan biosynthesis and metabolism

UDP-Glc biosynthesis, Glc => UDP-Glc (module M00549, partly present)
1. alpha-D-Glucose => alpha-D-Glucose 6-phosphate. Reaction R01786 or R02189. No gene is listed for this step.
2. alpha-D-Glucose 6-phosphate <=> D-Glucose 1-phosphate. D-Glucose 1-phosphate <=> alpha-D-Glucose 6-phosphate (R00959, EC 5.4.2.2). Catalysed by phosphoglucomutase: BbuZS7_0004.
3. D-Glucose 1-phosphate <=> UDP-glucose. UTP + D-Glucose 1-phosphate <=> Diphosphate + UDP-glucose (R00289, EC 2.7.7.9). Catalysed by UTP--glucose-1-phosphate uridylyltransferase: BbuZS7_0003, galU (BbuZS7_0210).

GDP-Man biosynthesis, Fru-6P => GDP-Man (module M01000, partly present)
1. D-Fructose 6-phosphate <=> D-Mannose 6-phosphate. D-Mannose 6-phosphate <=> D-Fructose 6-phosphate (R00772, EC 5.3.1.8). Catalysed by mannose-6-phosphate isomerase: manA (BbuZS7_0410).
2. D-Mannose 6-phosphate <=> D-Mannose 1-phosphate (R01818, EC 5.4.2.8). Catalysed by phosphomannomutase: BbuZS7_0864.
3. D-Mannose 1-phosphate <=> GDP-mannose. Reaction R00885. No gene is listed for this step.

Further reactions
  UDP-N-acetyl-alpha-D-glucosamine => UDP-N-acetyl-3-(1-carboxyvinyl)-D-glucosamine. Phosphoenolpyruvate + UDP-N-acetyl-alpha-D-glucosamine <=> UDP-N-acetyl-3-(1-carboxyvinyl)-D-glucosamine + Orthophosphate (R00660, EC 2.5.1.7). Catalysed by UDP-N-acetylglucosamine 1-carboxyvinyltransferase: murA (BbuZS7_0484).
  UDP-N-acetyl-3-(1-carboxyvinyl)-D-glucosamine => UDP-N-acetylmuramate. UDP-N-acetylmuramate + NAD+ <=> UDP-N-acetyl-3-(1-carboxyvinyl)-D-glucosamine + NADH + H+ (R03191, EC 1.3.1.98). Catalysed by UDP-N-acetylmuramate dehydrogenase: murB (BbuZS7_0612).
  UDP-N-acetyl-3-(1-carboxyvinyl)-D-glucosamine => UDP-N-acetylmuramate. UDP-N-acetylmuramate + NADP+ <=> UDP-N-acetyl-3-(1-carboxyvinyl)-D-glucosamine + NADPH + H+ (R03192, EC 1.3.1.98). Catalysed by UDP-N-acetylmuramate dehydrogenase: murB.
  UDP-glucuronate <=> UDP-D-galacturonate (R01385, EC 5.1.3.6). Catalysed by UDP-glucuronate 4-epimerase: BbuZS7_0450.
  D-Glucosamine 6-phosphate => D-Fructose 6-phosphate. D-Glucosamine 6-phosphate + H2O <=> D-Fructose 6-phosphate + Ammonia (R00765, EC 3.5.99.6). Catalysed by glucosamine-6-phosphate deaminase: nagB (BbuZS7_0150).
  N-Acetyl-D-mannosamine 6-phosphate <=> N-Acetyl-D-glucosamine 6-phosphate. N-Acetyl-D-glucosamine 6-phosphate <=> N-Acetyl-D-mannosamine 6-phosphate (R02087, EC 5.1.3.9). Catalysed by N-acylglucosamine-6-phosphate 2-epimerase: BbuZS7_0664.
  N-Acetyl-D-glucosamine 6-phosphate => D-Glucosamine 6-phosphate. N-Acetyl-D-glucosamine 6-phosphate + H2O <=> D-Glucosamine 6-phosphate + Acetate (R02059, EC 3.5.1.25). Catalysed by N-acetylglucosamine-6-phosphate deacetylase: nagA (BbuZS7_0149).
  N-Acetyl-D-glucosamine => N-Acetyl-D-glucosamine 6-phosphate. Protein N(pi)-phospho-L-histidine + N-Acetyl-D-glucosamine <=> Protein histidine + N-Acetyl-D-glucosamine 6-phosphate (R05199, EC 2.7.1.193). Catalysed by sugar PTS system EIIA component: BbuZS7_0569.
  Chitobiose => N-Acetyl-D-glucosamine. Chitobiose + H2O <=> 2 N-Acetyl-D-glucosamine (R00022, EC 3.2.1.52). Catalysed by beta-N-acetylhexosaminidase: BbuZS7_0002, BbuZS7_0638.
  N-Acetylmuramate => N-Acetylmuramic acid 6-phosphate. N-Acetylmuramate + Protein N(pi)-phospho-L-histidine <=> N-Acetylmuramic acid 6-phosphate + Protein histidine (R08559, EC 2.7.1.192). Catalysed by sugar PTS system EIIA component: BbuZS7_0569.
  alpha-D-Glucose 6-phosphate <=> beta-D-Fructose 6-phosphate (R02740, EC 5.3.1.9). Catalysed by glucose-6-phosphate isomerase: pgi (BbuZS7_0755).
  alpha-D-Glucose 6-phosphate <=> D-Fructose 6-phosphate (R13199, EC 5.3.1.9). Catalysed by glucose-6-phosphate isomerase: pgi.
  D-Glucose => alpha-D-Glucose 6-phosphate. Protein N(pi)-phospho-L-histidine + D-Glucose <=> Protein histidine + alpha-D-Glucose 6-phosphate (R02738, EC 2.7.1.199). Catalysed by sugar PTS system EIIA component: BbuZS7_0569; maltose/glucose PTS system EIICB component: BbuZS7_0116, BbuZS7_0665.

Compounds on the reference map, across all species
UDP-glucose; D-Glucose; UDP-N-acetyl-alpha-D-glucosamine; UDP-alpha-D-galactose; D-Fructose 6-phosphate; D-Fructose; GDP-mannose; D-Glucose 1-phosphate; N-Acetyl-D-glucosamine; D-Mannose; UDP-glucuronate; D-Xylose; UDP-D-xylose; D-Glucuronate; UDP-N-acetyl-D-galactosamine; D-Arabinose; L-Arabinose; alpha-D-Glucose; D-Mannose 6-phosphate; GDP-L-fucose; D-Glucosamine; D-Galacturonate; D-Glucosamine 6-phosphate; N-Acetyl-D-glucosamine 6-phosphate; GDP-glucose; alpha-D-Galactose 1-phosphate; Chitin; ADP-glucose; CDP-glucose; UDP-D-galacturonate; D-Mannose 1-phosphate; N-Acetyl-D-mannosamine; alpha-D-Glucose 6-phosphate; Pectin; Chitosan; dTDP-glucose; UDP-L-arabinose; GDP-D-mannuronate; alpha-D-Galactose; L-Fucose; UDP-N-acetylmuramate; N-Acetyl-D-galactosamine; UDP-N-acetyl-D-mannosamine; UDP-apiose; Chitobiose; D-Galactosamine; GDP-L-galactose; 1,4-beta-D-Xylan; Arabinan; N-Acetylmuramate; L-Fucose 1-phosphate; UDP-alpha-D-galactofuranose; alpha-D-Xylose 1-phosphate; beta-L-Arabinose 1-phosphate; 1-Phospho-alpha-D-galacturonate; N-Acetyl-D-mannosamine 6-phosphate; N-Acetyl-alpha-D-glucosamine 1-phosphate; UDP-N-acetyl-3-(1-carboxyvinyl)-D-glucosamine; D-Glucuronate 1-phosphate; D-Glucosaminide; alpha-D-Glucosamine 1-phosphate; N-Acetyl-D-galactosamine 6-phosphate; D-Galactosamine 6-phosphate; UDP-6-sulfoquinovose; GDP-L-gulose; alpha-D-Arabinopyranose 1-phosphate; N-Acetylmuramic acid 6-phosphate; GDP-D-arabinopyranose; N-Acetyl-alpha-D-galactosamine 1-phosphate; UDP-L-arabinofuranose; 1,6-Anhydro-N-acetyl-beta-muramate; N-Acetylmuramic acid alpha-1-phosphate; alpha-D-Galactosamine 1-phosphate

Related pathways
  Glycolysis / Gluconeogenesis; Fructose and mannose metabolism; Galactose metabolism; Starch and sucrose metabolism; Streptomycin biosynthesis; Peptidoglycan biosynthesis
